Protein lipoylation via exogenous pathway in Sciurus vulgaris

Class: Protein modification. Proteins placed by automatic annotation (unreviewed entries).

Sub-pathway: protein N(6)-(lipoyl)lysine from lipoate
Step 2 of 2: lipoyl amidotransferase (EC 2.3.1.200). Genes: LIPT1 (A0A8D2D2J8)
  N(6)-[(R)-lipoyl]-L-lysyl-[glycine-cleavage complex H protein] + L-lysyl-[lipoyl-carrier protein] = L-lysyl-[glycine-cleavage complex H protein] + N(6)-[(R)-lipoyl]-L-lysyl-[lipoyl-carrier protein] [RHEA:16413]
  (R)-lipoyl-5'-AMP + L-lysyl-[lipoyl-carrier protein] = N(6)-[(R)-lipoyl]-L-lysyl-[lipoyl-carrier protein] + AMP + 2 H(+) [RHEA:20473]
